Pathway: beta-Lactam resistance - Escherichia albertii
KEGG pathway eal01501
Organism: Escherichia albertii (Prokaryotes > Bacteria > Enterobacteria > Escherichia)
Genes are placed on KEGG's reference pathway by orthology. The organism may not use every step.
Only part of this genome's gene assignments is listed here.
Class: Human Diseases > Drug resistance: antimicrobial

Interactions and regulation (reference wiring, genes placed by orthology)
  ompF activates beta-Lactam antibiotics.
  beta-Lactam antibiotics inhibits mrcA, mrdA, ftsI and tolC/EAKF1_ch3862 [oprM].
  beta-Lactam antibiotics indirectly activates ampG and mppA group (mppA, oppA, oppB, oppC, oppD, oppF).
  mppA group indirectly activates nagZ.
  ampG indirectly activates nagZ.
  ompC activates beta-Lactam antibiotics.
  ampC inhibits beta-Lactam antibiotics.

Genes
  nagZ (EAKF1_ch0324c): beta N-acetyl-glucosaminidase [K01207; EC 3.2.1.52]
  ampC (EAKF1_ch1676): beta-lactamase [K01467; EC 3.5.2.6]
  ftsI (EAKF1_ch1337c): peptidoglycan synthetase FtsI [K03587; EC 3.4.16.4]
  mrcA (EAKF1_ch2573c): multimodular transpeptidase-transglycosylase [K05366; EC 2.4.99.28, 3.4.16.4]
  mrdA (EAKF1_ch0826): penicillin-binding protein 2 [K05515; EC 3.4.16.4]
  ampG (EAKF1_ch1000): MFS transporter, PAT family, beta-lactamase induction signal transducer AmpG [K08218]
  ompC (EAKF1_ch3773): outer membrane pore protein C [K09475]
  ompF (EAKF1_ch0528): outer membrane protein F [K09476]
  oppF (EAKF1_ch0189c): oligopeptide transport system ATP-binding protein [K10823]
  tolC (EAKF1_ch2894c): outer membrane protein [K12340]
  mppA (EAKF1_ch0103c): oligopeptide transport system substrate-binding protein [K15580]
  oppA (EAKF1_ch0193c): oligopeptide transport system substrate-binding protein [K15580]
  oppB (EAKF1_ch0192c): oligopeptide transport system permease protein [K15581]
  oppC (EAKF1_ch0191c): oligopeptide transport system permease protein [K15582]
  oppD (EAKF1_ch0190c): oligopeptide transport system ATP-binding protein [K15583]
  EAKF1_ch3862: multidrug resistance outer membrane protein MdtQ [K18139]
